Glycine biosynthesis in Acholeplasma brassicae

Class: Amino-acid biosynthesis. Proteins placed by automatic annotation (unreviewed entries).

Sub-pathway: glycine from L-serine
Step 1 of 1: glycine hydroxymethyltransferase (EC 2.1.2.1). Genes: glyA (BN85302040, U4KMC5)
  (6R)-5,10-methylene-5,6,7,8-tetrahydrofolate + glycine + H2O = (6S)-5,6,7,8-tetrahydrofolate + L-serine [RHEA:15481]
